# Vitamin B6 metabolism - Thermococcus barophilus
KEGG pathway tba00750
Organism: Thermococcus barophilus (Prokaryotes > Archaea > Methanobacteriota > Thermococcus)
The steps and any description are KEGG's general ones. This genome's genes are matched to them by orthology.
Only part of this genome's gene assignments is listed here.
Class: Metabolism > Metabolism of cofactors and vitamins

## Reactions
  O-Phospho-4-hydroxy-L-threonine => 4-Hydroxy-L-threonine. O-Phospho-4-hydroxy-L-threonine + H2O <=> 4-Hydroxy-L-threonine + Orthophosphate (R05086, EC 4.2.3.1). Catalysed by threonine synthase: TERMP_00250, TERMP_00414, TERMP_00995, TERMP_02170.
